Phosphatidylethanolamine biosynthesis in Salipiger profundus

Class: Phospholipid metabolism. Proteins placed by automatic annotation (unreviewed entries).

Sub-pathway: phosphatidylethanolamine from CDP-diacylglycerol
Step 2 of 2: phosphatidylserine decarboxylase (EC 4.1.1.65). Genes: psd (Ga0080559_TMP2492, A0A1U7D5A9)
  a 1,2-diacyl-sn-glycero-3-phospho-L-serine + H(+) = a 1,2-diacyl-sn-glycero-3-phosphoethanolamine + CO2 [RHEA:20828]
